Hexose metabolism in Columba livia

Class: Carbohydrate metabolism. Proteins placed by automatic annotation (unreviewed entries).

Member: aldose 1-epimerase (EC 5.1.3.3). Genes: GALM (A306_00011563, A0A2I0LT48)
  alpha-D-glucose = beta-D-glucose [RHEA:10264]
  alpha-D-galactose = beta-D-galactose [RHEA:28675]
Member: hexokinase (EC 2.7.1.1); glucokinase (EC 2.7.1.2). Genes: A306_00005228 (A0A2I0MFB9)
  D-glucose + ATP = D-glucose 6-phosphate + ADP + H(+) [RHEA:17825]
  a D-hexose + ATP = a D-hexose 6-phosphate + ADP + H(+) [RHEA:22740]
Member: hexokinase (EC 2.7.1.1); glucokinase (EC 2.7.1.2). Genes: GCK (A306_00014253, A0A2I0LJN1), A306_00013982 (A0A2I0LMY7), A306_00005227 (A0A2I0MF82)
  D-glucose + ATP = D-glucose 6-phosphate + ADP + H(+) [RHEA:17825]
  a D-hexose + ATP = a D-hexose 6-phosphate + ADP + H(+) [RHEA:22740]
  D-fructose + ATP = D-fructose 6-phosphate + ADP + H(+) [RHEA:16125]
Member: hexokinase (EC 2.7.1.1); glucokinase (EC 2.7.1.2). Genes: HK3 (A306_00014117, A0A2I0LK02)
  D-glucose + ATP = D-glucose 6-phosphate + ADP + H(+) [RHEA:17825]
  a D-hexose + ATP = a D-hexose 6-phosphate + ADP + H(+) [RHEA:22740]
  D-fructose + ATP = D-fructose 6-phosphate + ADP + H(+) [RHEA:16125]
  D-mannose + ATP = D-mannose 6-phosphate + ADP + H(+) [RHEA:11028]
